Amino sugar and nucleotide sugar metabolism - Methylibium petroleiphilum
KEGG pathway mpt00520
Organism: Methylibium petroleiphilum (Prokaryotes > Bacteria > Betaproteobacteria > Methylibium)
Genes are placed on KEGG's reference pathway by orthology. The organism may not use every step.
Class: Metabolism > Glycan biosynthesis and metabolism

## UDP-MurNAc biosynthesis, Fru-6P => UDP-MurNAc (module M00995, complete in this genome)
Step 1: D-Fructose 6-phosphate => D-Glucosamine 6-phosphate. L-Glutamine + D-Fructose 6-phosphate <=> L-Glutamate + D-Glucosamine 6-phosphate (R00768, EC 2.6.1.16). Catalysed by glutamine---fructose-6-phosphate transaminase (isomerizing): Mpe_A0560.
Step 2: D-Glucosamine 6-phosphate <=> alpha-D-Glucosamine 1-phosphate. alpha-D-Glucosamine 1-phosphate <=> D-Glucosamine 6-phosphate (R02060, EC 5.4.2.10). Catalysed by phosphoglucosamine mutase: Mpe_A1270.
Step 3: alpha-D-Glucosamine 1-phosphate => N-Acetyl-alpha-D-glucosamine 1-phosphate. Acetyl-CoA + alpha-D-Glucosamine 1-phosphate <=> CoA + N-Acetyl-alpha-D-glucosamine 1-phosphate (R05332, EC 2.3.1.157). Catalysed by bifunctional UDP-N-acetylglucosamine pyrophosphorylase / glucosamine-1-phosphate N-acetyltransferase: Mpe_A0557.
Step 4: N-Acetyl-alpha-D-glucosamine 1-phosphate => UDP-N-acetyl-alpha-D-glucosamine. UTP + N-Acetyl-alpha-D-glucosamine 1-phosphate <=> Diphosphate + UDP-N-acetyl-alpha-D-glucosamine (R00416, EC 2.7.7.23). Catalysed by bifunctional UDP-N-acetylglucosamine pyrophosphorylase / glucosamine-1-phosphate N-acetyltransferase: Mpe_A0557.
Step 5: UDP-N-acetyl-alpha-D-glucosamine => UDP-N-acetyl-3-(1-carboxyvinyl)-D-glucosamine. Phosphoenolpyruvate + UDP-N-acetyl-alpha-D-glucosamine <=> UDP-N-acetyl-3-(1-carboxyvinyl)-D-glucosamine + Orthophosphate (R00660, EC 2.5.1.7). Catalysed by UDP-N-acetylglucosamine 1-carboxyvinyltransferase: Mpe_A0829.
Step 6: UDP-N-acetyl-3-(1-carboxyvinyl)-D-glucosamine => UDP-N-acetylmuramate. UDP-N-acetylmuramate + NAD+ <=> UDP-N-acetyl-3-(1-carboxyvinyl)-D-glucosamine + NADH + H+ (R03191, EC 1.3.1.98). Catalysed by UDP-N-acetylmuramate dehydrogenase: Mpe_A3038. Alternatively: UDP-N-acetylmuramate + NADP+ <=> UDP-N-acetyl-3-(1-carboxyvinyl)-D-glucosamine + NADPH + H+ (R03192, EC 1.3.1.98). Catalysed by UDP-N-acetylmuramate dehydrogenase: Mpe_A3038.

## UDP-MurNAc biosynthesis, anhMurNAc => UDP-MurNAc (module M00996, complete in this genome)
Step 1: 1,6-Anhydro-N-acetyl-beta-muramate => N-Acetylmuramic acid 6-phosphate. ATP + 1,6-Anhydro-N-acetyl-beta-muramate + H2O <=> ADP + N-Acetylmuramic acid 6-phosphate (R12755, EC 2.7.1.170). Catalysed by anhydro-N-acetylmuramic acid kinase: Mpe_A3152.
Step 2: N-Acetylmuramic acid 6-phosphate => N-Acetylmuramate. N-Acetylmuramic acid 6-phosphate + H2O <=> N-Acetylmuramate + Orthophosphate (R11785, EC 3.1.3.105). Catalysed by N-acetyl-D-muramate 6-phosphate phosphatase: Mpe_A2235.
Step 3: N-Acetylmuramate => N-Acetylmuramic acid alpha-1-phosphate. N-Acetylmuramate + ATP <=> N-Acetylmuramic acid alpha-1-phosphate + ADP (R11024, EC 2.7.1.221). Catalysed by N-acetylmuramate 1-kinase: Mpe_A0201.
Step 4: N-Acetylmuramic acid alpha-1-phosphate => UDP-N-acetylmuramate. N-Acetylmuramic acid alpha-1-phosphate + UTP <=> UDP-N-acetylmuramate + Diphosphate (R11025, EC 2.7.7.99). Catalysed by N-acetyl-alpha-D-muramate 1-phosphate uridylyltransferase: Mpe_A0257.

## GDP-D-Rha4N biosynthesis, Fru-6P => GDP-D-Rha4N (module M01006, complete in this genome)
Step 1: D-Fructose 6-phosphate <=> D-Mannose 6-phosphate. D-Mannose 6-phosphate <=> D-Fructose 6-phosphate (R00772, EC 5.3.1.8). Catalysed by mannose-1-phosphate guanylyltransferase / mannose-6-phosphate isomerase: Mpe_A2729, Mpe_A0629.
Step 2: D-Mannose 6-phosphate <=> D-Mannose 1-phosphate (R01818, EC 5.4.2.8). Catalysed by phosphomannomutase: Mpe_A2141.
Step 3: D-Mannose 1-phosphate <=> GDP-mannose. GTP + D-Mannose 1-phosphate <=> Diphosphate + GDP-mannose (R00885, EC 2.7.7.13). Catalysed by mannose-1-phosphate guanylyltransferase / mannose-6-phosphate isomerase: Mpe_A2729, Mpe_A0629.
Step 4: GDP-mannose => GDP-4-dehydro-6-deoxy-D-mannose. GDP-mannose <=> GDP-4-dehydro-6-deoxy-D-mannose + H2O (R00888, EC 4.2.1.47). Catalysed by GDPmannose 4,6-dehydratase: Mpe_A2731.
Step 5: GDP-4-dehydro-6-deoxy-D-mannose => GDP-4-amino-4,6-dideoxy-alpha-D-mannose. GDP-4-amino-4,6-dideoxy-alpha-D-mannose + 2-Oxoglutarate <=> GDP-4-dehydro-6-deoxy-D-mannose + L-Glutamate (R10460, EC 2.6.1.102). Catalysed by perosamine synthetase: Mpe_A2766.

## Further reactions
  D-Glucose 1-phosphate <=> UDP-glucose. UTP + D-Glucose 1-phosphate <=> Diphosphate + UDP-glucose (R00289, EC 2.7.7.9). Catalysed by UTP--glucose-1-phosphate uridylyltransferase: Mpe_A1135.
  UDP-glucose => UDP-glucuronate. UDP-glucose + H2O + 2 NAD+ <=> UDP-glucuronate + 2 NADH + 2 H+ (R00286, EC 1.1.1.22). Catalysed by UDPglucose 6-dehydrogenase: Mpe_A0606.
  UDP-glucose <=> UDP-alpha-D-galactose (R00291, EC 5.1.3.2). Catalysed by UDP-glucose 4-epimerase: Mpe_A1914.
  N-Acetyl-D-glucosamine => N-Acetyl-alpha-D-glucosamine 1-phosphate. N-Acetyl-D-glucosamine + ATP <=> N-Acetyl-alpha-D-glucosamine 1-phosphate + ADP (R08968, EC 2.7.1.162, 2.7.1.-). Catalysed by N-acetylmuramate 1-kinase: Mpe_A0201.
  Chitobiose => N-Acetyl-D-glucosamine. Chitobiose + H2O <=> 2 N-Acetyl-D-glucosamine (R00022, EC 3.2.1.52). Catalysed by beta-N-acetylhexosaminidase: Mpe_A0655.
  alpha-D-Glucose 6-phosphate <=> beta-D-Fructose 6-phosphate (R02740, EC 5.3.1.9). Catalysed by glucose-6-phosphate isomerase: Mpe_A3094.
  alpha-D-Glucose 6-phosphate <=> D-Fructose 6-phosphate (R13199, EC 5.3.1.9). Catalysed by glucose-6-phosphate isomerase: Mpe_A3094.
  D-Mannose => D-Mannose 6-phosphate. Protein N(pi)-phospho-L-histidine + D-Mannose <=> Protein histidine + D-Mannose 6-phosphate (R02630, EC 2.7.1.191). Catalysed by mannose PTS system EIIA component: Mpe_A0323.
  GDP-L-fucose <=> GDP-4-dehydro-6-deoxy-D-mannose. GDP-L-fucose + NADP+ <=> GDP-4-dehydro-6-deoxy-D-mannose + NADPH + H+ (R05692, EC 1.1.1.271). Catalysed by GDP-L-fucose synthase: Mpe_A2730.
  D-Fructose => D-Fructose 6-phosphate. ATP + D-Fructose <=> ADP + D-Fructose 6-phosphate (R00760, EC 2.7.1.4). Catalysed by fructokinase: Mpe_A2082.

## Other genes on the map
  Mpe_A1127: putative oxidoreductase [K00523; EC 1.17.1.1]

## Modules complete in this genome
  UDP-GlcNAc biosynthesis, prokaryotes, Fru-6P => UDP-GlcNAc (M00909)
  UDP-MurNAc biosynthesis, Fru-6P => UDP-MurNAc (M00995)
  GDP-D-Rha4N biosynthesis, Fru-6P => GDP-D-Rha4N (M01006)
  UDP-MurNAc biosynthesis, anhMurNAc => UDP-MurNAc (M00996)
  GDP-Man biosynthesis, Fru-6P => GDP-Man (M01000)
